# Cellular respiration > oxidative phosphorylation > alternative NAD(P)H dehydrogenase activities

Organism: Arabidopsis thaliana
Source: MapMan bin assignment (PLAZA 5.0)

Cellular respiration > oxidative phosphorylation > alternative NAD(P)H dehydrogenase activities > type-II NAD(P)H dehydrogenase activities (7):
NDA1, NDA2, NDB1, NDB2, NDB3, NDB4, NDC1

Cellular respiration > oxidative phosphorylation > alternative NAD(P)H dehydrogenase activities > alternative oxidase (AOx) (5):
AOX1A AOX1B AOX1C AOX1D AOX2

Cellular respiration > oxidative phosphorylation > alternative NAD(P)H dehydrogenase activities > mitochondrial uncoupling protein (PUMP) (2):
UCP2, PUMP1

Identifier: 2.4.2
Parent bin: Cellular respiration > oxidative phosphorylation
Child terms with annotated genes: Cellular respiration > oxidative phosphorylation > alternative NAD(P)H dehydrogenase activities > type-II NAD(P)H dehydrogenase activities (7); Cellular respiration > oxidative phosphorylation > alternative NAD(P)H dehydrogenase activities > alternative oxidase (AOx) (5); Cellular respiration > oxidative phosphorylation > alternative NAD(P)H dehydrogenase activities > mitochondrial uncoupling protein (PUMP) (2)
